One subsystem of 1841481 (GEMsforTrophicLevels), a genome-scale metabolic model of Seriola lalandi dorsalis: 520 reactions and 70 genes (part 2 of 3).

166. TLACFVSitr
   trans-lactone-fluvastatin [endoplasmic reticulum] <-> trans-lactone-fluvastatin [cytosol]

167. exit of trans-lactone-fluvastatin into hepatic vein for excretion in urine
   trans-lactone-fluvastatin [cytosol] <-> trans-lactone-fluvastatin [extracellular]
   Evidence: PMID 8104114, 11368292

168. uptake of pitavastatin by enterocytes
   HCO3- [cytosol] + pitavastatin [extracellular] <-> HCO3- [extracellular] + pitavastatin [cytosol]
   Genes: slco2b1

169. uptake of pravastatin by enterocytes
   HCO3- [cytosol] + pravastatin [extracellular] <-> HCO3- [extracellular] + pravastatin [cytosol]
   Genes: slco2b1
   Evidence: PMID 12724351

170. uptake of rosuvastatin by enterocytes
   HCO3- [cytosol] + rosuvastatin [extracellular] <-> HCO3- [extracellular] + rosuvastatin [cytosol]
   Genes: slco2b1

171. uptake of torasemide into enterocytes via antiport
   HCO3- [cytosol] + Torasemide [extracellular] <-> HCO3- [extracellular] + Torasemide [cytosol]

172. efflux of Torasemide into hepatic vein
   chloride [extracellular] + Torasemide [cytosol] <-> chloride [cytosol] + Torasemide [extracellular]
   Evidence: PMID 9474471, 16934049, 10919840

173. uptake of Losartan-E3174 into hepatocytes
   chloride [cytosol] + Losartan-E3174/ losartan-M6 [extracellular] <-> chloride [extracellular] + Losartan-E3174/ losartan-M6 [cytosol]
   Evidence: PMID 12024214

174. uptake of Losartan-E3174 into hepatocytes via diffusion
   Losartan-E3174/ losartan-M6 [extracellular] <-> Losartan-E3174/ losartan-M6 [cytosol]
   Evidence: PMID 16029066

175. LST4EXPitr
   Losartan-E3174/ losartan-M6 [endoplasmic reticulum] <-> Losartan-E3174/ losartan-M6 [cytosol]

176. uptake of Losartan-N2-glucuronide / Losartan-M7 into hepatocytes
   chloride [cytosol] + Losartan-N2-glucuronide / Losartan-M7 [extracellular] <-> chloride [extracellular] + Losartan-N2-glucuronide / Losartan-M7 [cytosol]
   Evidence: PMID 12024214

177. uptake of Losartan-N2-glucuronide / Losartan-M7 into hepatocytes via diffusion
   Losartan-N2-glucuronide / Losartan-M7 [extracellular] <-> Losartan-N2-glucuronide / Losartan-M7 [cytosol]
   Evidence: PMID 16029066

178. LSTNM7itr
   Losartan-N2-glucuronide / Losartan-M7 [endoplasmic reticulum] <-> Losartan-N2-glucuronide / Losartan-M7 [cytosol]

179. uptake of losartan via antiport into enterocytes
   chloride [cytosol] + Losartan [extracellular] <-> chloride [extracellular] + Losartan [cytosol]
   Evidence: PMID 12024214

180. uptake of losartan via diffusion into enterocytes
   Losartan [extracellular] <-> Losartan [cytosol]
   Evidence: PMID 10725273, 18824524

181. LSTNitr
   Losartan [cytosol] <-> Losartan [endoplasmic reticulum]

182. oxidation of losartan to active metabolite EXP3174 (M6) in hepatocytes, EC 1.14.13.-
   O2 + Losartan -> H+ + H2O + Losartan-E3174/ losartan-M6  (endoplasmic reticulum)
   Genes: ENSSLDG00000000503 or LOC111663301 or LOC111663275 or LOC111645298
   Evidence: PMID 16029066, 7736913, 1352222, 8529329, 7736926, 11408373

183. glucuronidation of losartan-M6 to losartan-M4 in hepatocytes
   UDP-glucuronate + Losartan-E3174/ losartan-M6 -> UDP + Losartan-M4 (glucuronide derivative)  (endoplasmic reticulum)
   Evidence: PMID 16029066, 1352222, 18378273

184. LSTNM4itr
   Losartan-M4 (glucuronide derivative) [cytosol] <-> Losartan-M4 (glucuronide derivative) [endoplasmic reticulum]

185. formation of losartan-N1-glucuronide in hepatocytes, EC 2.4.1.17
   UDP-glucuronate + Losartan -> UDP + Losartan-N1-glucuronide  (endoplasmic reticulum)
   Genes: ENSSLDG00000001681 or ENSSLDG00000001689 or LOC111659137 or LOC111659156 or ENSSLDG00000004309 or ENSSLDG00000007780 or LOC111663095 or ugt5g1 or ENSSLDG00000021500 or ENSSLDG00000023172 or ENSSLDG00000023178 or LOC111645698
   Evidence: PMID 18378273

186. LSTN1GLUCitr
   Losartan-N1-glucuronide [cytosol] <-> Losartan-N1-glucuronide [endoplasmic reticulum]

187. oxidation of losartan to Losartan-M1 in hepatocytes, EC 1.14.13.-
   H+ + NADPH + O2 + Losartan -> H2O + NADP+ + Losartan-M1  (endoplasmic reticulum)
   Genes: ENSSLDG00000000503 or LOC111663301 or LOC111663275 or LOC111645298
   Evidence: PMID 16029066, 1352222, 18378273

188. LSTNM1itr
   Losartan-M1 [cytosol] <-> Losartan-M1 [endoplasmic reticulum]

189. oxidation of losartan to Losartan-M2 in hepatocytes, EC 1.14.13.-
   H+ + NADPH + O2 + Losartan -> H2O + NADP+ + Losartan-M2  (endoplasmic reticulum)
   Genes: ENSSLDG00000000503 or LOC111663301 or LOC111663275 or LOC111645298
   Evidence: PMID 16029066, 1352222, 18378273

190. LSTNM2itr
   Losartan-M2 [cytosol] <-> Losartan-M2 [endoplasmic reticulum]

191. oxidation of losartan to Losartan-M5 in hepatocytes, EC 1.14.13.-
   H+ + NADPH + O2 + Losartan -> H2O + NADP+ + Losartan-M5  (endoplasmic reticulum)
   Genes: ENSSLDG00000000503 or LOC111663301 or LOC111663275 or LOC111645298
   Evidence: PMID 16029066, 1352222, 18378273

192. LSTNM5itr
   Losartan-M5 [cytosol] <-> Losartan-M5 [endoplasmic reticulum]

193. glucuronidation of losartan to losartan-M7/Losartan-N2-glucuronide in hepatocytes, EC 2.4.1.17
   UDP-glucuronate + Losartan -> UDP + Losartan-N2-glucuronide / Losartan-M7  (endoplasmic reticulum)
   Genes: ENSSLDG00000001681 or ENSSLDG00000001689 or LOC111659137 or LOC111659156 or LOC111666533 or ENSSLDG00000004309 or ENSSLDG00000007780 or LOC111663095 or ugt5g1 or ENSSLDG00000021500 or LOC111668760 or ENSSLDG00000023172 or ENSSLDG00000023178 or LOC111645698
   Evidence: PMID 16029066, 1352222, 18378273

194. efflux of Torasemide-M1 into hepatic vein
   chloride [extracellular] + Torasemide-M1 [cytosol] <-> chloride [cytosol] + Torasemide-M1 [extracellular]
   Evidence: PMID 9474471, 16934049, 10919840

195. efflux of Torasemide-M3 into hepatic vein
   chloride [extracellular] + Torasemide-M3 [cytosol] <-> chloride [cytosol] + Torasemide-M3 [extracellular]
   Evidence: PMID 9474471, 16934049, 10919840

196. efflux of Torasemide-M5 into hepatic vein
   chloride [extracellular] + Torasemide-M5 [cytosol] <-> chloride [cytosol] + Torasemide-M5 [extracellular]
   Evidence: PMID 9474471, 16934049, 10919840

197. uptake of torasemide into hepatocytes via OAT1
   AKG [cytosol] + Na+ [extracellular] + Torasemide [extracellular] <-> AKG [extracellular] + Na+ [cytosol] + Torasemide [cytosol]
   Genes: LOC111671458 or slc22a4 or LOC111672902 or oatx
   Evidence: PMID 15039295, 16934049, 15592327, 10919840

198. uptake of torasemide into enterocytes via diffusion
   Torasemide [extracellular] <-> Torasemide [cytosol]

199. TMDitr
   Torasemide [cytosol] <-> Torasemide [endoplasmic reticulum]

200. hydroxylation of torasemide to torasemide-M3 in hepatocytes
   H+ + NADPH + O2 + Torasemide -> H2O + NADP+ + Torasemide-M3  (endoplasmic reticulum)
   Evidence: PMID 7891318, 9474471, 15592327, 16969365, 19442083

201. TMDM3itr
   Torasemide-M3 [cytosol] <-> Torasemide-M3 [endoplasmic reticulum]

202. exit of rosuvastatin into hepatic vein
   rosuvastatin [cytosol] <-> rosuvastatin [extracellular]
   Evidence: PMID 11256847, 14693307

203. RSVitr
   rosuvastatin [cytosol] <-> rosuvastatin [endoplasmic reticulum]

204. glucuronidation of rosuvastatin in hepatocytes
   2 UDP-glucuronate + rosuvastatin -> 2 UDP + rosuvastatin-glucuronide  (endoplasmic reticulum)
   Evidence: PMID 14693307, 11256847, 22108655

205. spontaneous conversion to rosuvastatin-5S-lactone in hepatocytes
   rosuvastatin-glucuronide -> 2 glucuronate + rosuvastatin-5S-lactone  (endoplasmic reticulum)
   Evidence: PMID 14693307, 11256847, 22108655, 11950779, 15801541

206. RSVLACitr
   rosuvastatin-5S-lactone [cytosol] <-> rosuvastatin-5S-lactone [endoplasmic reticulum]

207. beta-glucuronidase of rosuvastatin-glucuronide in hepatocytes
   2 H2O + rosuvastatin-glucuronide -> 2 glucuronate + 2 H+ + rosuvastatin  (endoplasmic reticulum)
   Evidence: PMID 14693307, 11256847, 22108655, 11950779, 15801541

208. isomerization of pravastatin to 3-alpha-iso-pravastatin in hepatocytes
   pravastatin -> 3-alpha-iso-pravastatin  (cytosol)
   Evidence: PMID 9929499, 1680649, 11192473, 9804052

209. isomerization of pravastatin to 6-epi-pravastatin in hepatocytes
   pravastatin -> 6-epipravastatin  (cytosol)
   Evidence: PMID 9929499, 1680649, 11192473, 9804052

210. uptake of pravastatin by enterocytes via proton coupled mechanism
   H+ [extracellular] + pravastatin [extracellular] <-> H+ [cytosol] + pravastatin [cytosol]
   Evidence: PMID 11192473, 1680649

211. pravastatin exit into portal blood
   pravastatin [cytosol] <-> pravastatin [extracellular]
   Evidence: PMID 11192473

212. PVSitr
   pravastatin [cytosol] <-> pravastatin [endoplasmic reticulum]

213. conversion of pravastatin to 3-alpha-5-beta-dihydroxy pravastatin in entercoytes, EC 1.14.13.-
   H+ + 2 NADPH + 2 O2 + pravastatin -> 2 H2O + 2 NADP+ + 3'-alpha,5'beta-dihydroxy-pravastatin / 3'-alpha5'beta6'beta-trihydroxy pravastatin  (endoplasmic reticulum)
   Genes: ENSSLDG00000000503 or LOC111663301 or LOC111663275 or LOC111645298
   Evidence: PMID 9929499, 1680649, 9804052, 11192473

214. oxidation of pravastatin to 3-hydroxy pravastatin in hepatocytes, EC 1.14.13.-, 1.14.13.30
   H+ + NADPH + O2 + pravastatin -> H2O + NADP+ + 3'-S-hydroxy-pravastatin  (endoplasmic reticulum)
   Genes: ENSSLDG00000000503 or cyp4t8 or cyp4f3 or ENSSLDG00000004743 or LOC111663301 or LOC111663275 or LOC111645298
   Evidence: PMID 9929499, 1680649, 9804052, 11192473

215. oxidation of pravastatin to desacyl pravastatin in hepatocytes, EC 1.14.13.-
   6 H+ + NADPH + 5 SAH + pravastatin -> 2 H2O + NADP+ + 5 SAM + desacyl dehydro-pravastatin  (endoplasmic reticulum)
   Genes: ENSSLDG00000000503 or LOC111663301 or LOC111663275 or LOC111645298
   Evidence: PMID 9929499, 1680649, 9804052, 11192474

216. DSPVSitr
   desacyl dehydro-pravastatin [endoplasmic reticulum] <-> desacyl dehydro-pravastatin [cytosol]

217. efflux of desacyl dehydro-pravastatin into bile
   ATP [cytosol] + H2O [cytosol] + desacyl dehydro-pravastatin [cytosol] -> ADP [cytosol] + H+ [cytosol] + Pi [cytosol] + desacyl dehydro-pravastatin [extracellular]
   Genes: abcb11b
   Evidence: PMID 16714062, 17177112

218. exit of desacyl dehydro-pravastatin into hepatic vein
   desacyl dehydro-pravastatin [cytosol] <-> desacyl dehydro-pravastatin [extracellular]
   Evidence: PMID 1680649, 11192473, 9804052, 16714062, 18563955

219. glucuronidation of pravastatin in hepatocytes
   UDP-glucuronate + pravastatin -> H+ + UDP + pravastatin glucuronide  (endoplasmic reticulum)
   Evidence: PMID 1680649, 11950779

220. PVSGLUCitr
   pravastatin glucuronide [endoplasmic reticulum] <-> pravastatin glucuronide [cytosol]

221. efflux of pravastatin glucuronide into bile
   ATP [cytosol] + H2O [cytosol] + pravastatin glucuronide [cytosol] -> ADP [cytosol] + H+ [cytosol] + Pi [cytosol] + pravastatin glucuronide [extracellular]
   Genes: abcb11b
   Evidence: PMID 16714062, 17177112

222. exit of pravastatin glucuronide into hepatic vein
   pravastatin glucuronide [cytosol] <-> pravastatin glucuronide [extracellular]
   Evidence: PMID 1680649, 11192473, 9804052, 16714062, 18563955

223. formation of triol metabolite of pravastatin in hepatocytes, EC 1.14.13.-
   2 H+ + 2 NADPH + 2 O2 + pravastatin -> H2O2 + 2 NADP+ + triol metabolite of pravastatin  (endoplasmic reticulum)
   Genes: ENSSLDG00000000503 or LOC111663301 or LOC111663275 or LOC111645298
   Evidence: PMID 9929499, 1680649, 9804052, 11192474

224. oxidation of triol metabolite to 3-keto-5,6,-dihydroxy-pravastatin in hepatocytes, EC 1.14.13.-
   H+ + NADPH + O2 + triol metabolite of pravastatin -> 2 H2O + NADP+ + 3-keto-5,6,-dihydroxy-pravastatin  (endoplasmic reticulum)
   Genes: ENSSLDG00000000503 or LOC111663301 or LOC111663275 or LOC111645298
   Evidence: PMID 9929499, 1680649, 9804052, 11192474

225. 56DHPVSitr
   3-keto-5,6,-dihydroxy-pravastatin [endoplasmic reticulum] <-> 3-keto-5,6,-dihydroxy-pravastatin [cytosol]

226. efflux of 3-keto-5,6,-dihydroxy-pravastatin into bile
   ATP [cytosol] + H2O [cytosol] + 3-keto-5,6,-dihydroxy-pravastatin [cytosol] -> ADP [cytosol] + H+ [cytosol] + Pi [cytosol] + 3-keto-5,6,-dihydroxy-pravastatin [extracellular]
   Genes: abcb11b
   Evidence: PMID 16714062, 17177112

227. exit of 3-keto-5,6,-dihydroxy-pravastatin into hepatic vein
   3-keto-5,6,-dihydroxy-pravastatin [cytosol] <-> 3-keto-5,6,-dihydroxy-pravastatin [extracellular]
   Evidence: PMID 1680649, 11192473, 9804052, 16714062, 18563955

228. TRIPVSitr
   triol metabolite of pravastatin [endoplasmic reticulum] <-> triol metabolite of pravastatin [cytosol]

229. efflux of triol metabolite of pravastatin into bile
   ATP [cytosol] + H2O [cytosol] + triol metabolite of pravastatin [cytosol] -> ADP [cytosol] + H+ [cytosol] + Pi [cytosol] + triol metabolite of pravastatin [extracellular]
   Genes: abcb11b
   Evidence: PMID 16714062, 17177112

230. exit of triol metabolite of pravastatin into hepatic vein
   triol metabolite of pravastatin [cytosol] <-> triol metabolite of pravastatin [extracellular]
   Evidence: PMID 1680649, 11192473, 9804052, 16714062, 18563955

231. efflux of pitavastatin from enterocytes into portal blood
   pitavastatin [cytosol] <-> pitavastatin [extracellular]
   Evidence: PMID 17721009, 17657716, 17086094

232. PTVSTitr
   pitavastatin [cytosol] <-> pitavastatin [endoplasmic reticulum]

233. glucuronidation of pitavastatin in hepatocytes, EC 2.4.1.17
   2 UDP-glucuronate + pitavastatin -> 2 UDP + pitavastatin-glucuronide  (endoplasmic reticulum)
   Genes: ENSSLDG00000001681 or ENSSLDG00000001689 or LOC111659137 or LOC111659156 or LOC111666533 or ENSSLDG00000004309 or ENSSLDG00000007780 or LOC111663095 or ugt5g1 or ENSSLDG00000021500 or LOC111668760 or ENSSLDG00000023172 or ENSSLDG00000023178 or LOC111645698
   Evidence: PMID 12519692, 15801541, 11950779

234. spontaneous conversion of glucuronide to lactone form of pitavastatin in hepatocytes
   pitavastatin-glucuronide -> 2 glucuronate + pitavastatin-lactone  (endoplasmic reticulum)
   Evidence: PMID 12519692, 15801541, 11950779

235. hydrolysis of latone to free acid form of pitavastatin in hepatocytes, EC 3.1.1.2
   2 H2O + pitavastatin-lactone -> 2 H+ + pitavastatin  (endoplasmic reticulum)
   Genes: LOC111664938 or LOC111664937
   Evidence: PMID 12519692, 15801541, 11950779

236. oxidation of pitavastatin to pitavastatin-M3 in hepatocytes, EC 1.14.13.-
   O2 + pitavastatin -> 2 H2O + pitavastatin-M3  (endoplasmic reticulum)
   Genes: ENSSLDG00000000503 or LOC111663301 or LOC111663275 or LOC111645298
   Evidence: PMID 12519692, 10077432

237. PTVSTM3itr
   pitavastatin-M3 [cytosol] <-> pitavastatin-M3 [endoplasmic reticulum]

238. PTVSTLACitr
   pitavastatin-lactone [endoplasmic reticulum] <-> pitavastatin-lactone [cytosol]

239. exit of pravastatin-lactone into hepatic vein
   pitavastatin-lactone [cytosol] <-> pitavastatin-lactone [extracellular]
   Evidence: PMID 12519692, 22356292

240. oxidation of atorvastatin acid to 4-hydroxy-atorvastatin-acid in hepatocytes, EC 1.14.13.-, 1.14.14.1
   H+ + NADPH + O2 + atorvastatin-acid -> H2O + NADP+ + 4-hydroxy-atorvastatin-acid / para-hydroxy-atorvastatin acid  (endoplasmic reticulum)
   Genes: ENSSLDG00000000503 or LOC111663301 or LOC111663275 or LOC111645298
   Evidence: PMID 14531725, 9804052, 12036392, 15998357, 16388406, 18720283

241. glucuronidation of atorvastatin to atorvastatin acyl glucuronide (G2) in hepatocytes, EC 2.4.1.17
   UDP-glucuronate + atorvastatin-acid -> UDP + atorvastatin-acyl-glucuronide / G2  (endoplasmic reticulum)
   Genes: ENSSLDG00000001681 or ENSSLDG00000001689 or LOC111659137 or LOC111659156 or LOC111666533 or ENSSLDG00000004309 or ENSSLDG00000007780 or LOC111663095 or ugt5g1 or ENSSLDG00000021500 or LOC111668760 or ENSSLDG00000023172 or ENSSLDG00000023178 or LOC111645698
   Evidence: PMID 17470524

242. spontaneous conversion of glucuronide (G2) to lactone form of atorvastatin
   atorvastatin-acyl-glucuronide / G2 -> glucuronate + atorvastatin-lactone  (endoplasmic reticulum)
   Evidence: PMID 17470524

243. glucuronidation of atorvastatin to atorvastatin ether glucuronide (G1) in hepatocytes, EC 2.4.1.17
   2 UDP-glucuronate + atorvastatin-acid -> 2 H+ + 2 UDP + atorvastatin-ether-glucuronide -G1  (endoplasmic reticulum)
   Genes: ENSSLDG00000001681 or ENSSLDG00000001689 or LOC111659137 or LOC111659156 or ENSSLDG00000004309 or ENSSLDG00000007780 or LOC111663095 or ugt5g1 or ENSSLDG00000021500 or ENSSLDG00000023172 or ENSSLDG00000023178 or LOC111645698
   Evidence: PMID 17470524

244. spontaneous conversion of atorvastatin ether glucuronide (G1) to atorvastatin-acid
   2 H2O + atorvastatin-ether-glucuronide -G1 -> 2 glucuronate + atorvastatin-acid  (endoplasmic reticulum)
   Evidence: PMID 17470524

245. release of S-carboxy ibuprofen glucuronide into hepatic vein
   S-carboxy ibuprofen glucuronide [cytosol] <-> S-carboxy ibuprofen glucuronide [extracellular]
   Evidence: PMID 9515184

246. release of R-carboxy ibuprofen into hepatic vein
   R-carboxy ibuprofen [cytosol] <-> R-carboxy ibuprofen [extracellular]
   Evidence: PMID 9515184

247. release of S-carboxy ibuprofen into hepatic vein
   S-carboxy ibuprofen [cytosol] <-> S-carboxy ibuprofen [extracellular]
   Evidence: PMID 9515184

248. oxidation of methyl-hydroxy-gliclazide to carboxy-gliclazide in hepatocytes
   O2 + Methyl-hydroxy-gliclazide -> H+ + H2O + carboxy-gliclazide  (endoplasmic reticulum)
   Evidence: PMID 18204476, 1794262, 17517049, 8825191, 3984386

249. CRGLZitr
   carboxy-gliclazide [endoplasmic reticulum] <-> carboxy-gliclazide [cytosol]

250. excretion of carboxy-gliclazide into bile
   ATP [cytosol] + H2O [cytosol] + carboxy-gliclazide [cytosol] -> ADP [cytosol] + H+ [cytosol] + Pi [cytosol] + carboxy-gliclazide [extracellular]
   Evidence: PMID 1794262

251. excretion of carboxy-gliclazide into hepatic vein
   carboxy-gliclazide [cytosol] <-> carboxy-gliclazide [extracellular]
   Evidence: PMID 8825191

252. cerivastatin uptake by hepatocytes by active transport
   ATP [cytosol] + H2O [cytosol] + cerivastatin [extracellular] -> ADP [cytosol] + H+ [cytosol] + Pi [cytosol] + cerivastatin [cytosol]
   Evidence: PMID 10976657

253. cerivastatin uptake by enterocytes
   cerivastatin [extracellular] <-> cerivastatin [cytosol]
   Evidence: PMID 10976657

254. CRVSitr
   cerivastatin [cytosol] <-> cerivastatin [endoplasmic reticulum]

255. demethylation of cerivastatin to M1 in hepatocytes, EC 1.14.14.1, 1.14.13.-
   2 H+ + NADPH + O2 + SAH + cerivastatin -> H2O2 + NADP+ + SAM + cerivastatin-M1  (endoplasmic reticulum)
   Genes: ENSSLDG00000000503 or LOC111663301 or LOC111663275 or LOC111645298
   Evidence: PMID 12433802, 9172950, 10976657, 20739906, 9804052, 11129127

256. hydroxylation of cerivastatin-M1 to M24 in hepatocytes, EC 1.14.14.1, 1.14.13.-
   H+ + NADPH + O2 + cerivastatin-M1 -> H2O + NADP+ + cerivastatin-M24  (endoplasmic reticulum)
   Genes: ENSSLDG00000000503 or LOC111663301 or LOC111663275 or LOC111645298
   Evidence: PMID 10976657, 12433802, 9172950, 20739906, 9804052, 11129127

257. CRVSM24itr
   cerivastatin-M24 [endoplasmic reticulum] <-> cerivastatin-M24 [cytosol]

258. exit of cerivastatin-M24 into hepatic vein
   cerivastatin-M24 [cytosol] <-> cerivastatin-M24 [extracellular]
   Evidence: PMID 10976657

259. glucuronidation of cerivastatin-M1, EC 2.4.1.17
   UDP-glucuronate + cerivastatin-M1 -> H+ + UDP + cerivastatin-M1-glucuronide  (endoplasmic reticulum)
   Genes: ENSSLDG00000001681 or ENSSLDG00000001689 or LOC111659137 or LOC111659156 or LOC111666533 or ENSSLDG00000004309 or ENSSLDG00000007780 or LOC111663095 or ugt5g1 or ENSSLDG00000021500 or LOC111668760 or ENSSLDG00000023172 or ENSSLDG00000023178 or LOC111645698
   Evidence: PMID 9172950, 11950779, 15801541

260. beta-glucuronidase of cerivastatin-M1-glucuronide to M1 form, EC 3.2.1.31
   H2O + cerivastatin-M1-glucuronide -> glucuronate + cerivastatin-M1  (endoplasmic reticulum)
   Genes: LOC111658081 or gusb
   Evidence: PMID 9172950, 11950779, 15801541

261. spontaneous conversion of glucuronide to cerivastatin-M22 in hepatocytes
   SAM + cerivastatin-M1-glucuronide -> glucuronate + H+ + SAH + cerivastatin-M22  (endoplasmic reticulum)
   Evidence: PMID 9172950, 11950779, 15801541

262. CRVSM22itr
   cerivastatin-M22 [endoplasmic reticulum] <-> cerivastatin-M22 [cytosol]

263. de-lactonization of cerivastatin-M22 to cerivastatin-M1 in hepatocytes
   H+ + H2O + SAH + cerivastatin-M22 -> SAM + cerivastatin-M1  (cytosol)
   Evidence: PMID 9172950, 11950779, 15801541

264. exit of cerivastatin-M1 into hepatic vein
   cerivastatin-M1 [cytosol] <-> cerivastatin-M1 [extracellular]
   Evidence: PMID 10976657

265. uptake of cyclosporine by the enterocytes
   cyclosporine [extracellular] <-> cyclosporine [cytosol]
   Evidence: PMID 1540489

266. demethylation of cyclosporine to AM4N in hepatocytes
   H+ + SAH + cyclosporine -> SAM + AM4N (cyclosporine)  (cytosol)
   Evidence: PMID 8361996, 2568911, 10503812

267. efflux of AM4N-cyclosporine into bile
   ATP [cytosol] + H2O [cytosol] + AM4N (cyclosporine) [cytosol] -> ADP [cytosol] + H+ [cytosol] + Pi [cytosol] + AM4N (cyclosporine) [extracellular]
   Evidence: PMID 8361996, 8595701, 3276417, 1788988

268. efflux of AM4N (cyclosporine) into portal blood
   AM4N (cyclosporine) [cytosol] <-> AM4N (cyclosporine) [extracellular]
   Evidence: PMID 8849485, 1389941, 8361996, 8595701

269. AM4NCSitr
   AM4N (cyclosporine) [cytosol] <-> AM4N (cyclosporine) [endoplasmic reticulum]

270. oxidation of AM4N to AM4N9 in hepatocytes
   H+ + NADPH + O2 + AM4N (cyclosporine) -> H2O + NADP+ + AM4N9 (cyclosporine)  (endoplasmic reticulum)
   Evidence: PMID 8361996, 2568911, 10503812

271. AM4N9CSitr
   AM4N9 (cyclosporine) [endoplasmic reticulum] <-> AM4N9 (cyclosporine) [cytosol]

272. efflux of AM4N9-cyclosporine into hepatic vein
   AM4N9 (cyclosporine) [cytosol] <-> AM4N9 (cyclosporine) [extracellular]
   Evidence: PMID 8361996, 8595701, 3276417, 1788988

273. efflux of AM4N9-cyclosporine into bile
   ATP [cytosol] + H2O [cytosol] + AM4N9 (cyclosporine) [cytosol] -> ADP [cytosol] + H+ [cytosol] + Pi [cytosol] + AM4N9 (cyclosporine) [extracellular]
   Evidence: PMID 8361996, 8595701, 3276417, 1788988

274. conjugation of cyclosporine with sulphate for excretion in hepatocytes
   PAPS + cyclosporine -> H+ + PAP + cyclosporine-sulphate  (cytosol)
   Evidence: PMID 8361996

275. efflux of cyclosporine-sulphate into bile
   ATP [cytosol] + H2O [cytosol] + cyclosporine-sulphate [cytosol] -> ADP [cytosol] + H+ [cytosol] + Pi [cytosol] + cyclosporine-sulphate [extracellular]
   Evidence: PMID 8361996, 8595701, 3276417, 1788988

276. efflux of cyclosporine-sulphate into hepatic vein
   cyclosporine-sulphate [cytosol] <-> cyclosporine-sulphate [extracellular]
   Evidence: PMID 8361996, 8595701, 3276417, 1788988

277. CSAitr
   cyclosporine [cytosol] <-> cyclosporine [endoplasmic reticulum]

278. oxidation of cyclosporine to AM1c in hepatocytes
   H+ + NADPH + O2 + cyclosporine -> H2O + NADP+ + AM1c (cyclosporine)  (endoplasmic reticulum)
   Evidence: PMID 8361996, 2568911, 10503812

279. oxidation of AM1c to AM1Ac in hepatocytes (alternative mechanism)
   O2 + AM1c (cyclosporine) -> H+ + H2O + AM1Ac (cyclosporine)  (endoplasmic reticulum)
   Evidence: PMID 8595701, 8361996

280. AM1ACCSitr
   AM1Ac (cyclosporine) [cytosol] <-> AM1Ac (cyclosporine) [endoplasmic reticulum]

281. oxidation of AM1c to AM1c9 in hepatocytes (alternative mechanism)
   H+ + NADPH + O2 + AM1c (cyclosporine) -> H2O + NADP+ + AM1c9 (cyclosporine)  (endoplasmic reticulum)
   Evidence: PMID 8595701, 8361996

282. AM1C9CSitr
   AM1c9 (cyclosporine) [endoplasmic reticulum] <-> AM1c9 (cyclosporine) [cytosol]

283. demethylation of AM1c9 to AM1c4N9 in hepatocytes (alternative mechanism)
   H+ + SAH + AM1c9 (cyclosporine) -> SAM + AM1c4N9 (cyclosporine)  (cytosol)
   Evidence: PMID 8595701, 8361996

284. efflux of AM1c4N9-cyclosporine into bile
   ATP [cytosol] + H2O [cytosol] + AM1c4N9 (cyclosporine) [cytosol] -> ADP [cytosol] + H+ [cytosol] + Pi [cytosol] + AM1c4N9 (cyclosporine) [extracellular]
   Evidence: PMID 1788988, 8361996, 8595701, 3276417

285. efflux of AM1c9-cyclosporine into bile
   ATP [cytosol] + H2O [cytosol] + AM1c9 (cyclosporine) [cytosol] -> ADP [cytosol] + H+ [cytosol] + Pi [cytosol] + AM1c9 (cyclosporine) [extracellular]
   Evidence: PMID 8361996, 8595701, 3276417, 1788988

286. efflux of AM1c9-cyclosporine into hepatic vein
   AM1c9 (cyclosporine) [cytosol] <-> AM1c9 (cyclosporine) [extracellular]
   Evidence: PMID 8361996, 8595701, 3276417, 1788988

287. glucuronidation of AM1c in hepatocytes
   UDP-glucuronate + AM1c (cyclosporine) -> H+ + UDP + AM1c-glucuronide (cyclosporine)  (endoplasmic reticulum)
   Evidence: PMID 8361996

288. AM1CGLCitr
   AM1c-glucuronide (cyclosporine) [cytosol] <-> AM1c-glucuronide (cyclosporine) [endoplasmic reticulum]

289. AM1CCSitr
   AM1c (cyclosporine) [endoplasmic reticulum] <-> AM1c (cyclosporine) [cytosol]

290. efflux of AM1c-cyclosporine into bile
   ATP [cytosol] + H2O [cytosol] + AM1c (cyclosporine) [cytosol] -> ADP [cytosol] + H+ [cytosol] + Pi [cytosol] + AM1c (cyclosporine) [extracellular]
   Evidence: PMID 8361996, 8595701, 3276417, 1788988

291. efflux of AM1c-cyclosporine into hepatic vein
   AM1c (cyclosporine) [cytosol] <-> AM1c (cyclosporine) [extracellular]
   Evidence: PMID 8361996, 8595701, 3276417, 1788988

292. oxidation of cyclosporine to AM1 in hepatocytes, EC 1.14.13.-, 1.14.14.1
   H+ + NADPH + O2 + cyclosporine -> H2O + NADP+ + AM1 (cyclosporine)  (endoplasmic reticulum)
   Genes: ENSSLDG00000000503 or LOC111663301 or LOC111663275 or LOC111645298
   Evidence: PMID 8361996, 2568911, 10503812

293. alternative pathway for formation of AM19 from AM1 in hepatocytes, EC 1.14.13.-, 1.14.14.1
   H+ + NADPH + O2 + AM1 (cyclosporine) -> H2O + NADP+ + AM19 (cyclosporine)  (endoplasmic reticulum)
   Genes: ENSSLDG00000000503 or LOC111663301 or LOC111663275 or LOC111645298
   Evidence: PMID 8595701

294. AM19CSitr
   AM19 (cyclosporine) [endoplasmic reticulum] <-> AM19 (cyclosporine) [cytosol]

295. efflux of AM19-cyclosporine into bile
   ATP [cytosol] + H2O [cytosol] + AM19 (cyclosporine) [cytosol] -> ADP [cytosol] + H+ [cytosol] + Pi [cytosol] + AM19 (cyclosporine) [extracellular]
   Evidence: PMID 8361996, 8595701, 3276417, 1788988

296. efflux of AM19-cyclosporine into hepatic vein
   AM19 (cyclosporine) [cytosol] <-> AM19 (cyclosporine) [extracellular]
   Evidence: PMID 8361996, 8595701, 3276417, 1788988

297. AM1CSAitr
   AM1 (cyclosporine) [endoplasmic reticulum] <-> AM1 (cyclosporine) [cytosol]

298. formation of AM1AL-cyclosporine in hepatocytes
   NADP+ + AM1 (cyclosporine) -> H+ + NADPH + AM1AL (cyclosporine)  (cytosol)
   Evidence: PMID 8361996, 2568911, 10503812

299. efflux of AM1AL-cyclosporine into bile
   ATP [cytosol] + H2O [cytosol] + AM1AL (cyclosporine) [cytosol] -> ADP [cytosol] + H+ [cytosol] + Pi [cytosol] + AM1AL (cyclosporine) [extracellular]
   Evidence: PMID 1788988, 8361996, 8595701, 3276417

300. efflux of AM1AL (cyclosporine) into portal blood
   AM1AL (cyclosporine) [cytosol] <-> AM1AL (cyclosporine) [extracellular]
   Evidence: PMID 8849485, 1389941, 8361996, 8595701

301. AM1ALCSitr
   AM1AL (cyclosporine) [cytosol] <-> AM1AL (cyclosporine) [endoplasmic reticulum]

302. formation of AM1A-cyclosporine in hepatocytes
   NADPH + O2 + AM1AL (cyclosporine) -> H2O + NADP+ + AM1A (cyclosporine)  (endoplasmic reticulum)
   Evidence: PMID 8361996, 2568911, 10503812

303. AM1ACSitr
   AM1A (cyclosporine) [endoplasmic reticulum] <-> AM1A (cyclosporine) [cytosol]

304. demethylation of AM1A to AM1A4N in hepatocytes
   H+ + SAH + AM1A (cyclosporine) -> SAM + AM1A4N (cyclosporine)  (cytosol)
   Evidence: PMID 8361996, 2568911, 10503812

305. efflux of AM1A4N-cyclosporine into bile
   ATP [cytosol] + H2O [cytosol] + AM1A4N (cyclosporine) [cytosol] -> ADP [cytosol] + H+ [cytosol] + Pi [cytosol] + AM1A4N (cyclosporine) [extracellular]
   Evidence: PMID 1788988, 8361996, 8595701, 3276417

306. efflux of AM1A-cyclosporine into bile
   ATP [cytosol] + H2O [cytosol] + AM1A (cyclosporine) [cytosol] -> ADP [cytosol] + H+ [cytosol] + Pi [cytosol] + AM1A (cyclosporine) [extracellular]
   Evidence: PMID 8361996, 8595701, 3276417, 1788988

307. efflux of AM1A (cyclosporine) into portal blood
   AM1A (cyclosporine) [cytosol] <-> AM1A (cyclosporine) [extracellular]
   Evidence: PMID 8849485, 1389941, 8361996, 8595701

308. efflux of AM1 (cyclosporine) into portal blood
   AM1 (cyclosporine) [cytosol] <-> AM1 (cyclosporine) [extracellular]
   Evidence: PMID 8849485, 1389941, 8361996, 8595701

309. efflux of AM1-cyclosporine into bile
   ATP [cytosol] + H2O [cytosol] + AM1 (cyclosporine) [cytosol] -> ADP [cytosol] + H+ [cytosol] + Pi [cytosol] + AM1 (cyclosporine) [extracellular]
   Evidence: PMID 8361996, 8595701, 3276417, 1788988

310. oxidation of cyclosporine to AM9 in hepatocytes, EC 1.14.13.-, 1.14.14.1
   H+ + NADPH + O2 + cyclosporine -> H2O + NADP+ + AM9 (cyclosporine)  (endoplasmic reticulum)
   Genes: ENSSLDG00000000503 or LOC111663301 or LOC111663275 or LOC111645298
   Evidence: PMID 8361996, 2568911, 10503812

311. oxidation of AM9 to AM19 (cyclosporine) in hepatocytes
   H+ + NADPH + O2 + AM9 (cyclosporine) -> H2O + NADP+ + AM19 (cyclosporine)  (endoplasmic reticulum)
   Evidence: PMID 8361996, 2568911, 10503812

312. AM9CSAitr
   AM9 (cyclosporine) [endoplasmic reticulum] <-> AM9 (cyclosporine) [cytosol]

313. demethylation of AM9 to AM4N9 in hepatocytes
   H+ + SAH + AM9 (cyclosporine) -> SAM + AM4N9 (cyclosporine)  (cytosol)
   Evidence: PMID 8361996, 2568911, 10503812

314. efflux of AM9-cyclosporine into bile
   ATP [cytosol] + H2O [cytosol] + AM9 (cyclosporine) [cytosol] -> ADP [cytosol] + H+ [cytosol] + Pi [cytosol] + AM9 (cyclosporine) [extracellular]
   Evidence: PMID 8361996, 8595701, 3276417, 1788988

315. efflux of AM9 (cyclosporine) into portal blood
   AM9 (cyclosporine) [cytosol] <-> AM9 (cyclosporine) [extracellular]
   Evidence: PMID 8849485, 1389941, 8361996, 8595701

316. de-lactonization of cerivastatin-M31 to cerivastatin-M23 in hepatocytes
   H+ + H2O + SAH + cerivastatin-M31 -> SAM + cerivastatin-M23  (cytosol)
   Evidence: PMID 9172950, 11950779, 15801541

317. exit of cerivastatin-M23 into hepatic vein
   cerivastatin-M23 [cytosol] <-> cerivastatin-M23 [extracellular]
   Evidence: PMID 10976657

318. exit of deoxy-fluvastatin-dinor into hepatic vein for excretion in urine
   deoxy-fluvastatin-dinor [cytosol] <-> deoxy-fluvastatin-dinor [extracellular]
   Evidence: PMID 8104114, 11368292

319. efflux of N-desisopropyl-fluvastatin into bile for excretion into faeces
   ATP [cytosol] + H2O [cytosol] + N-desisopropyl-fluvastatin [cytosol] -> ADP [cytosol] + H+ [cytosol] + Pi [cytosol] + N-desisopropyl-fluvastatin [extracellular]
   Evidence: PMID 16046661, 16026004, 11368292

320. efflux of 31-O-Desmethyl,19-Hydroxy,37, 39-Epoxy-tacrolimus into bile
   ATP [cytosol] + H2O [cytosol] + 31-O-Desmethyl,19-Hydroxy,37, 39-Epoxy-tacrolimus [cytosol] -> ADP [cytosol] + H+ [cytosol] + Pi [cytosol] + 31-O-Desmethyl,19-Hydroxy,37, 39-Epoxy-tacrolimus [extracellular]
   Evidence: PMID 10348790, 17965516, 12190331, 7534100

321. exit of 31-O-Desmethyl,19-Hydroxy,37, 39-Epoxy-tacrolimus into hepatic vein
   31-O-Desmethyl,19-Hydroxy,37, 39-Epoxy-tacrolimus [cytosol] -> 31-O-Desmethyl,19-Hydroxy,37, 39-Epoxy-tacrolimus [extracellular]
   Evidence: PMID 10348790, 17965516, 12190331, 7534100

322. exit of des-isopropyl-dihydro-fluvastatin-tetranor-glucuronide into hepatic vein for excretion in urine
   des-isopropyl-dihydro-fluvastatin-tetranor-glucuronide [cytosol] <-> des-isopropyl-dihydro-fluvastatin-tetranor-glucuronide [extracellular]
   Evidence: PMID 8104114, 11368292

323. exit of des-isopropyl-dihydro-fluvastatin-tetranor into hepatic vein for excretion in urine
   des-isopropyl-dihydro-fluvastatin-tetranor [cytosol] <-> des-isopropyl-dihydro-fluvastatin-tetranor [extracellular]
   Evidence: PMID 8104114, 11368292

324. efflux of glucuronide-conjugate of 3-methoxy-acetaminophen into hepatic vein
   ATP [cytosol] + H2O [cytosol] + glucuronide-conjugate of 3-methoxy-acetaminophen [cytosol] -> ADP [cytosol] + H+ [cytosol] + Pi [cytosol] + glucuronide-conjugate of 3-methoxy-acetaminophen [extracellular]
   Evidence: PMID 1026559, 11215692

325. efflux of glucuronide-thiomethyl-acetaminophen conjugate into hepatic vein
   ATP [cytosol] + H2O [cytosol] + glucuronide-thiomethyl-acetaminophen conjugate [cytosol] -> ADP [cytosol] + H+ [cytosol] + Pi [cytosol] + glucuronide-thiomethyl-acetaminophen conjugate [extracellular]
   Evidence: PMID 1026559, 11215692

326. uptake of ibuprofen-R into hepatocytes
   urate [cytosol] + ibuprofen-R [extracellular] <-> urate [extracellular] + ibuprofen-R [cytosol]
   Evidence: PMID 9918568, 21389119, 10462545, 18309312, 12883891

327. thioesterification of ibuprofen_R in hepatocytes, EC 6.2.1.3
   ATP + CoA + ibuprofen-R -> AMP + PPi + ibuprofen-CoA-R form  (cytosol)
   Genes: acsl1a or LOC111667608
   Evidence: PMID 10725307, 1859831, 8381432, 18988084

328. chiral conversion of R to S form of iburpofen in hepatocytes, EC 5.1.99.4
   ibuprofen-CoA-R form <-> ibuprofen-CoA-S form  (cytosol)
   Genes: amacr
   Evidence: PMID 8381432, 19949916

329. hydrolysis of ibuprofen-CoA in hepatocytes, EC 3.1.2.2, 3.1.2.27, 3.1.2.-
   H2O + ibuprofen-CoA-S form -> CoA + H+ + ibuprofen-S  (cytosol)
   Genes: LOC111668437 or LOC111668423 or acot8 or acot11b or acot20
   Evidence: PMID 9299485

330. biliary excretion of ibuprofen from hepatocytes
   ATP [cytosol] + H2O [cytosol] + ibuprofen-S [cytosol] -> ADP [cytosol] + H+ [cytosol] + Pi [cytosol] + ibuprofen-S [extracellular]
   Evidence: PMID 20032540

331. uptake of ibuprofen-S into hepatocytes
   urate [cytosol] + ibuprofen-S [extracellular] <-> urate [extracellular] + ibuprofen-S [cytosol]
   Evidence: PMID 9918568, 21389119, 10462545, 18309312, 12883891

332. passive diffusion of ibuprofen_S
   ibuprofen-S [extracellular] <-> ibuprofen-S [cytosol]
   Evidence: PMID 20726987

333. IBUP Sitr
   ibuprofen-S [cytosol] <-> ibuprofen-S [endoplasmic reticulum]

334. glucuronidation of ibuprofen in hepatocytes, EC 2.4.1.17
   UDP-glucuronate + ibuprofen-S -> UDP + ibuprofen acyl glucuronide  (endoplasmic reticulum)
   Genes: ENSSLDG00000001681 or ENSSLDG00000001689 or LOC111659137 or LOC111659156 or ENSSLDG00000004309 or ENSSLDG00000007780 or LOC111663095 or ugt5g1 or ENSSLDG00000021500 or ENSSLDG00000023172 or ENSSLDG00000023178 or LOC111645698
   Evidence: PMID 21862693, 11154740, 10836148, 20926620

335. IBUPGLUCitr
   ibuprofen acyl glucuronide [endoplasmic reticulum] <-> ibuprofen acyl glucuronide [cytosol]

336. uptake of ibuprofen acyl glucuronide into hepatocytes
   ibuprofen acyl glucuronide [extracellular] <-> ibuprofen acyl glucuronide [cytosol]

337. release of iboprofen acyl glucuronides into the portal blood
   ATP [cytosol] + H2O [cytosol] + ibuprofen acyl glucuronide [cytosol] -> ADP [cytosol] + H+ [cytosol] + Pi [cytosol] + ibuprofen acyl glucuronide [extracellular]
   Evidence: PMID 19889793

338. oxidation of S-ibuprofen to 2-hydroxy-ibuprofen in heaptocytes, EC 1.14.13.-, 1.14.14.1
   H+ + NADPH + O2 + ibuprofen-S -> H2O + NADP+ + 2-hydroxy-S-ibuprofen  (endoplasmic reticulum)
   Genes: ENSSLDG00000000503 or LOC111663301 or LOC111663275 or LOC111645298
   Evidence: PMID 9296349, 12296989, 18787056

339. glucuronidation of S-2-hydroxy ibuprofen, EC 2.4.1.17
   UDP-glucuronate + 2-hydroxy-S-ibuprofen -> UDP + 2-hydroxy S-ibuprofen-glucuronide  (endoplasmic reticulum)
   Genes: ENSSLDG00000001681 or ENSSLDG00000001689 or LOC111659137 or LOC111659156 or ENSSLDG00000004309 or ENSSLDG00000007780 or LOC111663095 or ugt5g1 or ENSSLDG00000021500 or ENSSLDG00000023172 or ENSSLDG00000023178 or LOC111645698
   Evidence: PMID 9515184

340. 2HIBUPGLUC Sitr
   2-hydroxy S-ibuprofen-glucuronide [endoplasmic reticulum] <-> 2-hydroxy S-ibuprofen-glucuronide [cytosol]

341. release of 2-hydroxy S-ibuprofen-glucuronide into hepatic vein
   2-hydroxy S-ibuprofen-glucuronide [cytosol] <-> 2-hydroxy S-ibuprofen-glucuronide [extracellular]
   Evidence: PMID 9515184

Subsystem: Drug metabolism